One subsystem of AGORA2 Bacteroides salyersiae CL02T12C01, a genome-scale metabolic model of Bacteroides salyersiae CL02T12C01, version 2.01: 8 reactions and 3 genes.

- ATP + Cobinamide + H+ <-> Adenosyl cobinamide + triphosphate(5-) in the cytosol. Cobinamide adenyltransferase (EC 2.5.1.17), no gene assigned. MetaNetX MNXR81868.
- Adenosyl cobinamide + ATP -> Adenosyl cobinamide phosphate + ADP + H+ in the cytosol. Adenosyl cobinamide kinase (EC 2.7.1.156), encoded by HMPREF1071_RS12170 or RB604_RS12320 [WP_007480452.1]. MetaNetX MNXR81559.
- Adenosyl cobinamide phosphate + GTP + H+ -> Adenosine-GDP-cobinamide + Diphosphate in the cytosol. Adenosyl cobinamide phosphate guanyltransferase (EC 2.7.1.156), no gene assigned. MetaNetX MNXR356.
- Adenosine-GDP-cobinamide + N1-(alpha-D-ribosyl)-5,6-dimethylbenzimidazole -> Adenosylcobalamin + GMP + H+ in the cytosol. Adenosylcobalamin 5-phosphate synthase (EC 3.1.3.73), no gene assigned. MetaNetX MNXR81563.
- Adenosyl cobinamide + GTP -> Adenosyl cobinamide phosphate + GDP + H+ in the cytosol. Adenosyl cobinamide kinase (GTP) (EC 2.7.1.156), encoded by RB604_RS12320 [WP_007480452.1] or HMPREF1071_RS12170. MetaNetX MNXR85460.
- 2 S-Adenosyl-L-methionine + Coproporphyrinogen III -> 2 CO2 + 2 5-Deoxyadenosine + 2 L-methionine + Protoporphyrinogen IX in the cytosol. Oxygen Independent coproporphyrinogen-III oxidase (EC 1.3.99.22), no gene assigned. MetaNetX MNXR1273.
- ATP + Cob(I)yrinate a,c diamide + H+ -> Adenosyl cobyrinate diamide + triphosphate(5-) in the cytosol. cob(I)yrinic acid a,c-diamide adenosyltransferase (EC 2.5.1.17), encoded by 997887.3.2200_30.peg. MetaNetX MNXR82082.
- N1-(5-Phospho-alpha-D-ribosyl)-5,6-dimethylbenzimidazole + H2O -> phosphate + N1-(alpha-D-ribosyl)-5,6-dimethylbenzimidazole in the cytosol. alpha-ribazole 5-phosphate phosphatase (EC 3.1.3.-), no gene assigned. MetaNetX MNXR4671.

Genes: HMPREF1071_RS12170, RB604_RS12320, 997887.3.2200_30.peg

Subsystem: Vitamin B12 metabolism